Organism: Brassica rapa
Source: MapMan bin assignment (PLAZA 5.0)

Subunit A (3):
BraA02t07245Z, BraA07t30384Z, BraA07t31915Z

Subunit B (5):
BraA08t34880Z, BraA07t29317Z, BraA06t24740Z, BraA07t29312Z, BraA07t31684Z

Subunit C (3):
BraA06t24078Z, BraA08t35183Z, BraA09t41708Z

Subunit D (3):
BraA04t15968Z, BraA07t30073Z, BraA09t40569Z

Subunit E (6):
BraA09t39112Z, BraA07t28770Z, BraA02t07638Z, BraA09t38372Z, BraA09t37136Z, BraA03t12106Z

Subunit F (2):
BraA03t12274Z, BraA09t35854Z

Subunit G (6):
BraA03t14535Z BraA03t14703Z BraA01t01677Z BraA05t23197Z BraA03t12426Z BraA01t01444Z

Subunit H (3):
BraA01t00415Z, BraA03t15336Z, BraA08t33665Z

MapMan bin: Solute transport > primary active transport > V-type ATPase complex > peripheral V1 subcomplex
Identifier: 24.1.1.2
Parent bin: Solute transport > primary active transport > V-type ATPase complex
Child terms with annotated genes: Solute transport > primary active transport > V-type ATPase complex > peripheral V1 subcomplex > subunit A (3); Solute transport > primary active transport > V-type ATPase complex > peripheral V1 subcomplex > subunit B (5); Solute transport > primary active transport > V-type ATPase complex > peripheral V1 subcomplex > subunit C (3); Solute transport > primary active transport > V-type ATPase complex > peripheral V1 subcomplex > subunit D (3); Solute transport > primary active transport > V-type ATPase complex > peripheral V1 subcomplex > subunit E (6); Solute transport > primary active transport > V-type ATPase complex > peripheral V1 subcomplex > subunit F (2); Solute transport > primary active transport > V-type ATPase complex > peripheral V1 subcomplex > subunit G (6); Solute transport > primary active transport > V-type ATPase complex > peripheral V1 subcomplex > subunit H (3)
